A KEGG organism pathway
Organism: Massilia forsythiae (Prokaryotes > Bacteria > Betaproteobacteria > Massilia)
Genes are placed on KEGG's reference pathway by orthology. The organism may not use every step.
Only part of this genome's gene assignments is listed here.

Reaction sequence 1:
1) D-Glucose 1-phosphate => dTDP-glucose. dTTP + D-Glucose 1-phosphate <=> Diphosphate + dTDP-glucose (R02328, EC 2.7.7.24). Catalysed by glucose-1-phosphate thymidylyltransferase: rfbA (HH212_13450).
2) dTDP-glucose => dTDP-4-oxo-6-deoxy-D-glucose. dTDP-glucose <=> dTDP-4-oxo-6-deoxy-D-glucose + H2O (R06513, EC 4.2.1.46). Catalysed by dTDP-glucose 4,6-dehydratase: rfbB (HH212_13440).
3) dTDP-4-oxo-6-deoxy-D-glucose <=> dTDP-4-dehydro-beta-L-rhamnose (R06514, EC 5.1.3.13). Catalysed by dTDP-4-dehydrorhamnose 3,5-epimerase: rfbC (HH212_13455).
4) dTDP-4-dehydro-beta-L-rhamnose => dTDP-L-rhamnose. dTDP-L-rhamnose + NADP+ <=> dTDP-4-dehydro-beta-L-rhamnose + NADPH + H+ (R02777, EC 1.1.1.133). Catalysed by dTDP-4-dehydrorhamnose reductase: HH212_01700, HH212_12380, rfbD (HH212_13445).

The pathway described above: Polyketide sugar unit biosynthesis - Massilia forsythiae
KEGG pathway mfy00523
Class: Metabolism > Metabolism of terpenoids and polyketides

Modules complete in this genome:
* dTDP-L-Rha biosynthesis, Glc-1P => dTDP-L-Rha (M00793)
